Tyrosine, Tryptophan, and Phenylalanine Metabolism in Treponema primitia ZAS 2
Subsystem of EMBL GEMs Treponema primitia ZAS 2, a genome-scale metabolic model of Treponema primitia ZAS 2. It holds 22 reactions and 20 genes.
The model file names no subsystems; reactions are grouped by the subsystem or pathway that their identifiers have in BiGG, VMH, KEGG or MetaCyc, so a group may be only a fragment of its pathway.

reaction | equation | compartment | EC | gene rule | PMID
DDPA: 3-deoxy-D-arabino-heptulosonate 7-phosphate synthetase | D-Erythrose 4-phosphate + H2O + Phosphoenolpyruvate -> 2-Dehydro-3-deoxy-D-arabino-heptonate 7-phosphate + Phosphate | cytosol | 2.5.1.54 | WP_015707042.1 or WP_015709093.1 | -
DHQS: 3-dehydroquinate synthase | 2-Dehydro-3-deoxy-D-arabino-heptonate 7-phosphate -> 3-Dehydroquinate + Phosphate | cytosol | 4.2.3.4 | WP_015707842.1 | -
DHQTi: 3-dehydroquinate dehydratase, irreversible | 3-Dehydroquinate -> 3-Dehydroshikimate + H2O | cytosol | 4.2.1.10 | - | -
SHK3Dr: Shikimate dehydrogenase | 3-Dehydroshikimate + H+ + NADPH <-> NADP+ + Shikimate | cytosol | 1.1.1.282 | WP_015708335.1 | -
SHKK: Shikimate kinase | ATP + Shikimate -> ADP + H+ + Shikimate 5-phosphate | cytosol | 2.7.1.71 | WP_015706354.1 | -
PSCVT: 3-phosphoshikimate 1-carboxyvinyltransferase | Phosphoenolpyruvate + Shikimate 5-phosphate <-> 5-O-(1-Carboxyvinyl)-3-phosphoshikimate + Phosphate | cytosol | 2.5.1.19 | WP_015707019.1 | -
CHORS: Chorismate synthase | 5-O-(1-Carboxyvinyl)-3-phosphoshikimate -> Chorismate + Phosphate | cytosol | 4.2.3.5 | WP_015709387.1 | -
ANS: Anthranilate synthase | Chorismate + L-Glutamine -> Anthranilate + L-Glutamate + H+ + Pyruvate | cytosol | 4.1.3.27 | WP_015709626.1 or WP_015709627.1 or (WP_015709626.1 and WP_015709627.1) | -
ANPRT: Anthranilate phosphoribosyltransferase | Anthranilate + 5-Phospho-alpha-D-ribose 1-diphosphate -> Diphosphate + N-(5-Phospho-D-ribosyl)anthranilate | cytosol | 2.4.2.18 | WP_015709625.1 or WP_015709626.1 | -
PRAIi: Phosphoribosylanthranilate isomerase (irreversible) | N-(5-Phospho-D-ribosyl)anthranilate -> 1-(2-Carboxyphenylamino)-1-deoxy-D-ribulose 5-phosphate | cytosol | 5.3.1.24 | WP_041611284.1 | -
IGPS: Indole-3-glycerol-phosphate synthase | 1-(2-Carboxyphenylamino)-1-deoxy-D-ribulose 5-phosphate + H+ -> C'-(3-Indolyl)-glycerol 3-phosphate + CO2 + H2O | cytosol | 4.1.1.48 | WP_015709624.1 | -
TRPS1: Tryptophan synthase (indoleglycerol phosphate) | C'-(3-Indolyl)-glycerol 3-phosphate + L-Serine -> Glyceraldehyde 3-phosphate + H2O + L-Tryptophan | cytosol | 4.2.1.20 | (WP_015709559.1 and WP_015709622.1) or (WP_015709622.1 and WP_015709623.1) | -
TRPS3: Tryptophan synthase (indoleglycerol phosphate) | C'-(3-Indolyl)-glycerol 3-phosphate -> Glyceraldehyde 3-phosphate + Indole | cytosol | 4.2.1.20 | WP_015709622.1 | -
TRPS2: Tryptophan synthase (indole) | Indole + L-Serine -> H2O + L-Tryptophan | cytosol | 4.2.1.20 | WP_015709559.1 or WP_015709623.1 | -
PHETA1: Phenylalanine transaminase | 2-Oxoglutarate + L-Phenylalanine <-> L-Glutamate + Phenylpyruvate | cytosol | 2.6.1.9 | WP_015707530.1 or WP_015709067.1 or WP_015709394.1 | -
TYRTA: Tyrosine transaminase | 2-Oxoglutarate + L-Tyrosine <-> 3-(4-Hydroxyphenyl)pyruvate + L-Glutamate | cytosol | 2.6.1.1, 2.6.1.5, 2.6.1.57 | WP_015707530.1 or WP_015709067.1 or WP_015709394.1 | -
IOR3b: Indolepyruvate ferredoxin oxidoreductase (hydroxyphenylpyvurate) | 3-(4-Hydroxyphenyl)pyruvate + CoA + Ferredoxin (oxidized form 4:2) <-> CO2 + H+ + 4 Hydroxyphenylacetyl CoA C29H42N7O18P3S + Ferredoxin (reduced form 4:2) | cytosol | - | - | -
IOR2b: Indolepyruvate ferredoxin oxidoreductase (phenylpyvurate) | CoA + Phenylpyruvate + Ferredoxin (oxidized form 4:2) <-> CO2 + H+ + Phenylacetyl-CoA + Ferredoxin (reduced form 4:2) | cytosol | - | - | -
IORb: Indolepyruvate ferredoxin oxidoreductase | CoA + Indolepyruvate + Ferredoxin (oxidized form 4:2) <-> CO2 + H+ + Ferredoxin (reduced form 4:2) + S-2-(indol-3-yl)acetyl-CoA | cytosol | - | - | -
CHORM: Chorismate mutase | Chorismate -> Prephenate | cytosol | 5.4.99.5 | WP_015707042.1 or WP_015707788.1 | -
PPND: Prephenate dehydrogenase | NAD+ + Prephenate -> 3-(4-Hydroxyphenyl)pyruvate + CO2 + NADH | cytosol | 1.3.1.12 | WP_015707041.1 | -
INDPYRD: Indole 3 pyruvate decarboxylase | H+ + Indolepyruvate <-> CO2 + Indole 3 acetaldehyde | cytosol | 4.1.1.74 | - | -